Organism: Lonicera japonica
Source: MapMan bin assignment (PLAZA 5.0)

Protein factor (4):
Lj2A862T14, Lj2P843T9, Lj2A860T8, Lj1A929G70

Protein factor (1):
Lj4A34T49

Protein factor (1):
Lj6A804T67

Protein factor (2):
Lj5A139T83, Lj5C228T13

MapMan bin: RNA processing > pre-mRNA splicing > U2-type-intron-specific major spliceosome > U4/U6 small nuclear ribonucleoprotein particle (snRNP)
Identifier: 16.2.1.3
Parent bin: RNA processing > pre-mRNA splicing > U2-type-intron-specific major spliceosome
Child terms with annotated genes: RNA processing > pre-mRNA splicing > U2-type-intron-specific major spliceosome > U4/U6 small nuclear ribonucleoprotein particle (snRNP) > protein factor (PRPF3) (4); RNA processing > pre-mRNA splicing > U2-type-intron-specific major spliceosome > U4/U6 small nuclear ribonucleoprotein particle (snRNP) > protein factor (PRPF4) (1); RNA processing > pre-mRNA splicing > U2-type-intron-specific major spliceosome > U4/U6 small nuclear ribonucleoprotein particle (snRNP) > protein factor (PRPF31) (1); RNA processing > pre-mRNA splicing > U2-type-intron-specific major spliceosome > U4/U6 small nuclear ribonucleoprotein particle (snRNP) > protein factor (NHP2L1/SNU13) (2)
